Organism: Allium sativum
Source: MapMan bin assignment (PLAZA 5.0)

Genes assigned to this bin (1):
- Asa6G01921

MapMan bin: RNA processing > pre-mRNA splicing > spliceosome assembly and disassembly > RNA helicase activities > RNA helicase (Prp5)
Identifier: 16.2.7.1.2
Parent bin: RNA processing > pre-mRNA splicing > spliceosome assembly and disassembly > RNA helicase activities
